A KEGG organism pathway
Organism: Plectropomus leopardus (leopard coralgrouper) (Eukaryotes > Animals > Fishes > other Teleostei)
Derived from the reference map by orthology, which does not show that the pathway is active here.

## Interactions and regulation (reference wiring, genes placed by orthology)
  egf activates egfra.
  egfra activates plcg1/plcg2/121963117 [PLCG1], stat5a/121958483 [STAT5B], crk/crkl/121952270 [CRK] and shc1 group (shc1, shc2, shc3, 121945679 [SHC4]) by phosphorylation.
  egfra activates src/121956703 [SRC] and grb2a/grb2b.
  plcg1/plcg2/121963117 [PLCG1] is linked to camk2b1 group (camk2b1, camk2a, camk2g2, camk2d1, 121941940 [CAMK2], 121952669 [CAMK2], 121959037 [CAMK2]) via D-myo-Inositol 1,4,5-trisphosphate.
  plcg1/plcg2/121963117 [PLCG1] is linked to prkcaa group (prkcaa, prkcab, prkcba, prkcbb, prkcg) via Diacylglycerol.
  src/121956703 [SRC] activates ptk2aa/121945745 [PTK2] by phosphorylation.
  crk/crkl/121952270 [CRK] activates abl1/abl2.
  shc1 group activates grb2a/grb2b.
  grb2a/grb2b activates sos2.
  sos2 activates hrasb/kras/121956927 [KRAS].
  hrasb/kras/121956927 [KRAS] activates braf/raf1a/araf.
  braf/raf1a/araf activates map2k1/map2k2a/map2k2b by phosphorylation.
  map2k1/map2k2a/map2k2b activates mapk1/mapk3 by phosphorylation.
  mapk1/mapk3 activates mych/121960607 [MYC]/121965585 [MYC] by phosphorylation.
  grb2a/grb2b activates gab1/121966698 [GAB1].
  gab1/121966698 [GAB1] activates pik3cb group (pik3cb, pik3cd, pik3r2, pik3r1, pik3r3b, 121951130 [PIK3CA_B_D], 121963985 [PIK3CA_B_D], 121938061 [PIK3R1_2_3], 121939825 [PIK3R1_2_3], 121951302 [PIK3R1_2_3]).
  pik3cb group is linked to akt3b group (akt3b, akt2, akt1, akt3a, 121952131 [AKT]) via Phosphatidylinositol-3,4,5-trisphosphate.
  akt3b group activates mtor by phosphorylation.
  akt3b group inhibits badb, gsk3ba, cdkn1bb/cdkn1ba and cdkn1a/cdkn1d by phosphorylation.
  mtor activates rps6kb1b/rps6kb1a/121941910 [RPS6KB] by phosphorylation.
  mtor inhibits eif4ebp1/121959774 [EIF4EBP1] by phosphorylation.
  egfra activates plcg1/plcg2/121963117 [PLCG1], cbl/cblb/121952169 [CBL], stat5a/121958483 [STAT5B] and crk/crkl/121952270 [CRK] by phosphorylation.
  egfra activates src/121956703 [SRC] and grb2a/grb2b.
  egfra acts indirectly on nck1b/nck2a.
  nck1b/nck2a activates pak1 group (pak1, pak2b, pak4, pak5, pak6, 121953443 [PAK2], 121952544 [PAK3], 121963815 [PAK4]).
  pak1 group acts indirectly on map2k4a/map2k4b/map2k7.
  map2k4a/map2k4b/map2k7 activates mapk9 group (mapk9, mapk8a, mapk8b, mapk10) by phosphorylation.
  mapk9 group activates june/jun/121951914 [JUN] by phosphorylation.
  tgfa activates egfra.
  btc activates egfra and erbb4b/121963010 [ERBB4].
  erbb4b/121963010 [ERBB4] activates shc1 group by phosphorylation.
  erbb4b/121963010 [ERBB4] activates grb2a/grb2b and pik3cb group.
  erbb4b/121963010 [ERBB4] activates stat5a/121958483 [STAT5B] by phosphorylation.
  hbegfa activates egfra and erbb4b/121963010 [ERBB4].
  121943904 [EREG] activates egfra and erbb4b/121963010 [ERBB4].
  nrg2b/nrg2a activates erbb3b/erbb3a and erbb4b/121963010 [ERBB4].
  erbb3b/erbb3a activates pik3cb group.
  erbb3b/erbb3a activates shc1 group by phosphorylation.
  erbb3b/erbb3a activates grb2a/grb2b.
  nrg3a/nrg3b activates erbb4b/121963010 [ERBB4].
  nrg4 activates erbb4b/121963010 [ERBB4].
  erbb4b/121963010 [ERBB4] activates shc1 group by phosphorylation.
  erbb4b/121963010 [ERBB4] activates grb2a/grb2b and pik3cb group.

## Genes
  pik3cb (121942910): phosphatidylinositol 4,5-bisphosphate 3-kinase catalytic subunit beta isoform [K00922; EC 2.7.1.153]
  pik3cd (121947071): phosphatidylinositol 4,5-bisphosphate 3-kinase catalytic subunit delta isoform isoform X1 [K00922; EC 2.7.1.153]
  121951130: phosphatidylinositol 4,5-bisphosphate 3-kinase catalytic subunit alpha isoform [K00922; EC 2.7.1.153]
  121963985: phosphatidylinositol 4,5-bisphosphate 3-kinase catalytic subunit alpha isoform-like isoform X1 [K00922; EC 2.7.1.153]
  plcg1 (121946685): 1-phosphatidylinositol 4,5-bisphosphate phosphodiesterase gamma-1 isoform X1 [K01116; EC 3.1.4.11]
  121963117: LOW QUALITY PROTEIN: 1-phosphatidylinositol 4,5-bisphosphate phosphodiesterase gamma-1-like [K01116; EC 3.1.4.11]
  badb (121962343): BCL2 associated agonist of cell death b [K02158]
  121938061: phosphatidylinositol 3-kinase regulatory subunit alpha [K02649]
  121939825: phosphatidylinositol 3-kinase regulatory subunit gamma-like [K02649]
  121951302: phosphatidylinositol 3-kinase regulatory subunit gamma-like [K02649]
  pik3r2 (121951926): phosphatidylinositol 3-kinase regulatory subunit beta [K02649]
  pik3r1 (121959511): phosphatidylinositol 3-kinase regulatory subunit alpha [K02649]
  pik3r3b (121962939): LOW QUALITY PROTEIN: phosphoinositide-3-kinase, regulatory subunit 3b (gamma) [K02649]
  prkcaa (121941841): protein kinase C, alpha, a isoform X1 [K02677; EC 2.7.11.13]
  prkcab (121956776): protein kinase C alpha type [K02677; EC 2.7.11.13]
  hrasb (121949870): HRas proto-oncogene, GTPase b [K02833]
  gsk3ba (121948765): glycogen synthase kinase-3 beta isoform X1 [K03083; EC 2.7.11.26]
  sos2 (121953241): son of sevenless homolog 2 isoform X1 [K03099]
  egf (121947780): pro-epidermal growth factor [K04357]
  egfra (121951033): epidermal growth factor receptor [K04361; EC 2.7.10.1]
  grb2a (121942232): growth factor receptor-bound protein 2-like isoform X1 [K04364]
  grb2b (121956174): growth factor receptor-bound protein 2b [K04364]
  braf (121961201): serine/threonine-protein kinase B-raf isoform X1 [K04365; EC 2.7.11.1]
  raf1a (121946649): raf-1 proto-oncogene, serine/threonine kinase a isoform X1 [K04366; EC 2.7.11.1]
  map2k1 (121950008): dual specificity mitogen-activated protein kinase kinase 1 [K04368; EC 2.7.12.2]
  map2k2a (121938842): dual specificity mitogen-activated protein kinase kinase 2a [K04369; EC 2.7.12.2]
  map2k2b (121951784): dual specificity mitogen-activated protein kinase kinase 2b [K04369; EC 2.7.12.2]
  mapk1 (121944320): mitogen-activated protein kinase 1 [K04371; EC 2.7.11.24]
  mapk3 (121956713): mitogen-activated protein kinase 3 [K04371; EC 2.7.11.24]
  121960607: transcriptional regulator Myc-like [K04377]
  mych (121960696): myelocytomatosis oncogene homolog [K04377]
  121965585: transcriptional regulator Myc-A-like [K04377]
  pak1 (121943500): serine/threonine-protein kinase PAK 1 [K04409; EC 2.7.11.1]
  pak2b (121940948): serine/threonine-protein kinase PAK 2b [K04410; EC 2.7.11.1]
  121953443: serine/threonine-protein kinase PAK 2-like [K04410; EC 2.7.11.1]
  map2k4a (121956465): dual specificity mitogen-activated protein kinase kinase 4-like isoform X1 [K04430; EC 2.7.12.2]
  map2k4b (121958469): dual specificity mitogen-activated protein kinase kinase 4b isoform X1 [K04430; EC 2.7.12.2]
  map2k7 (121942123): dual specificity mitogen-activated protein kinase kinase 7 isoform X1 [K04431; EC 2.7.12.2]
  crk (121943251): adapter molecule crk [K04438]
  121952270: adapter molecule crk-like [K04438]
  crkl (121959826): crk-like protein [K04438]
  crk (121963423): adapter molecule crk-like [K04438]
  mapk9 (121947706): mitogen-activated protein kinase 9 [K04440; EC 2.7.11.24]
  mapk8a (121954271): mitogen-activated protein kinase 8 isoform X1 [K04440; EC 2.7.11.24]
  mapk8b (121958808): LOW QUALITY PROTEIN: mitogen-activated protein kinase 8 [K04440; EC 2.7.11.24]
  mapk10 (121959676): mitogen-activated protein kinase 10 isoform X1 [K04440; EC 2.7.11.24]
  121951914: transcription factor AP-1-like [K04448]
  june (121960294): junE proto-oncogene, AP-1 transcription factor subunit [K04448]
  jun (121963101): transcription factor AP-1 [K04448]
  akt3b (121941580): RAC-gamma serine/threonine-protein kinase [K04456; EC 2.7.11.1]
  akt2 (121943028): RAC-beta serine/threonine-protein kinase [K04456; EC 2.7.11.1]
  121952131: RAC-beta serine/threonine-protein kinase-like [K04456; EC 2.7.11.1]
  akt1 (121953281): RAC-alpha serine/threonine-protein kinase [K04456; EC 2.7.11.1]
  akt3a (121954611): RAC-gamma serine/threonine-protein kinase isoform X1 [K04456; EC 2.7.11.1]
  121941940: calcium/calmodulin-dependent protein kinase type II delta 2 chain isoform X1 [K04515; EC 2.7.11.17]
  camk2b1 (121945071): calcium/calmodulin-dependent protein kinase type II subunit gamma isoform X1 [K04515; EC 2.7.11.17]
  camk2a (121952163): LOW QUALITY PROTEIN: calcium/calmodulin-dependent protein kinase type II subunit alpha [K04515; EC 2.7.11.17]
  121952669: calcium/calmodulin-dependent protein kinase type II subunit alpha-like [K04515; EC 2.7.11.17]
  camk2g2 (121954606): calcium/calmodulin-dependent protein kinase type II subunit gamma isoform X1 [K04515; EC 2.7.11.17]
  121959037: calcium/calmodulin-dependent protein kinase type II subunit gamma-like [K04515; EC 2.7.11.17]
  camk2d1 (121961873): calcium/calmodulin-dependent protein kinase type II delta 1 chain isoform X1 [K04515; EC 2.7.11.17]
  121941910: ribosomal protein S6 kinase beta-2-like [K04688; EC 2.7.11.1]
  rps6kb1b (121942813): LOW QUALITY PROTEIN: ribosomal protein S6 kinase beta-1-like [K04688; EC 2.7.11.1]
  rps6kb1a (121952739): ribosomal protein S6 kinase beta-1 [K04688; EC 2.7.11.1]
  cbl (121942900): E3 ubiquitin-protein ligase CBL [K04707; EC 2.3.2.27]
  121952169: E3 ubiquitin-protein ligase CBL-like [K04707; EC 2.3.2.27]
  erbb3b (121947136): receptor tyrosine-protein kinase erbB-3b [K05084; EC 2.7.10.1]
  erbb3a (121955848): receptor tyrosine-protein kinase erbB-3a [K05084; EC 2.7.10.1]
  erbb4b (121949565): receptor tyrosine-protein kinase erbB-4 [K05085; EC 2.7.10.1]
  121963010: receptor tyrosine-protein kinase erbB-4-like [K05085; EC 2.7.10.1]
  nrg2b (121948503): neuregulin 2 [K05456]
  nrg2a (121952937): neuregulin 2 [K05456]
  nrg3a (121954762): neuregulin 3 [K05457]
  nrg3b (121959054): neuregulin 3 [K05457]
  nrg4 (121950509): neuregulin 4 [K05458]
  src (121946548): proto-oncogene tyrosine-protein kinase Src [K05704; EC 2.7.10.2]
  121956703: proto-oncogene tyrosine-protein kinase Src-like isoform X1 [K05704; EC 2.7.10.2]
  121945745: focal adhesion kinase 1-like isoform X1 [K05725; EC 2.7.10.2]
  ptk2aa (121957499): protein tyrosine kinase 2aa isoform X1 [K05725; EC 2.7.10.2]
  121952544: serine/threonine-protein kinase PAK 3 isoform X1 [K05733; EC 2.7.11.1]
  pak4 (121943157): serine/threonine-protein kinase PAK 4 [K05734; EC 2.7.11.1]
  121963815: serine/threonine-protein kinase PAK 4-like [K05734; EC 2.7.11.1]
  pak6 (121953611): serine/threonine-protein kinase PAK 6 [K05735; EC 2.7.11.1]
  pak5 (121955138): serine/threonine-protein kinase PAK 5 isoform X1 [K05736; EC 2.7.11.1]
  plcg2 (121949768): 1-phosphatidylinositol 4,5-bisphosphate phosphodiesterase gamma-2 [K05859; EC 3.1.4.11]
  shc1 (121945480): SHC-transforming protein 1 isoform X1 [K06279]
  abl1 (121959503): tyrosine-protein kinase ABL1 isoform X1 [K06619; EC 2.7.10.2]
  cdkn1bb (121950598): cyclin-dependent kinase inhibitor 1B [K06624]
  cdkn1ba (121961347): cyclin-dependent kinase inhibitor 1B [K06624]
  cdkn1a (121951189): cyclin-dependent kinase inhibitor 1A [K06625]
  cdkn1d (121961391): cyclin-dependent kinase inhibitor 1A [K06625]
  mtor (121946537): serine/threonine-protein kinase mTOR [K07203; EC 2.7.11.1]
  eif4ebp1 (121944297): eukaryotic translation initiation factor 4E binding protein 1 [K07205]
  121959774: eukaryotic translation initiation factor 4E binding protein 1 [K07205]
  nck1b (121960898): NCK adaptor protein 1 [K07365]
  kras (121949688): GTPase KRas isoform X1 [K07827]
  121956927: zgc:55558 [K07827]
  hbegfa (121948069): heparin-binding EGF-like growth factor a isoform X1 [K08523]
  tgfa (121958095): transforming growth factor, alpha [K08774]
  araf (121943992): serine/threonine-protein kinase A-Raf [K08845; EC 2.7.11.1]
  abl2 (121966964): tyrosine-protein kinase ABL2 [K08887; EC 2.7.10.2]
  gab1 (121941652): GRB2-associated-binding protein 1 [K09593]
  121966698: GRB2-associated-binding protein 1 [K09593]
  btc (121960183): probetacellulin [K09783]
  121943904: epiregulin [K09784]
  stat5a (121956090): signal transducer and activator of transcription 5A [K11224]
  121958483: signal transducer and activator of transcription 5B-like [K11224]
  shc2 (121938139): SHC-transforming protein 2 isoform X1 [K17447]
  shc3 (121960165): SHC-transforming protein 3 [K17448]
  121945679: LOW QUALITY PROTEIN: SHC-transforming protein 4-like [K17449]
  prkcba (121941709): protein kinase C beta type-like [K19662; EC 2.7.11.13]
  prkcbb (121957205): protein kinase C beta type isoform X1 [K19662; EC 2.7.11.13]
  prkcg (121945942): protein kinase C alpha type [K19663; EC 2.7.11.13]
  nck2a (121949194): NCK adaptor protein 2 [K19862]
  cblb (121952400): E3 ubiquitin-protein ligase CBL-B-B [K22517; EC 2.3.2.27]

The pathway described above: ErbB signaling pathway - Plectropomus leopardus (leopard coralgrouper)
KEGG pathway plep04012
Class: Environmental Information Processing > Signal transduction
